EMBL GEMs Thermosulfidibacter takaii ABI70S6: Fatty Acid Degradation
Organism: Thermosulfidibacter takaii ABI70S6
3 reactions and 6 genes.
The model file names no subsystems; reactions are grouped by the subsystem or pathway that their identifiers have in BiGG, VMH, KEGG or MetaCyc, so a group may be only a fragment of its pathway.

1. Acyl-CoA dehydrogenase (butanoyl-CoA) (ACOAD1), EC 1.3.99.2
   Crotonoyl-CoA + H+ + Nicotinamide adenine dinucleotide - reduced => Butanoyl-CoA + Nicotinamide adenine dinucleotide  (cytosol)
   Genes: WP_068548779.1 or WP_068549115.1 or WP_068549459.1 or WP_068550697.1

2. Acyl-CoA dehydrogenase (hexanoyl-CoA) (ACOAD2), EC 1.3.1.44
   H+ + Trans-Hex-2-enoyl-CoA + Nicotinamide adenine dinucleotide - reduced => Hexanoyl-CoA (n-C6:0CoA) + Nicotinamide adenine dinucleotide  (cytosol)
   Genes: WP_068549115.1 or WP_068549459.1

3. Fatty acid  CoA ligase  tetradecanoate (FACOAL140)
   ATP + Coenzyme A + Tetradecanoate (n-C14:0) => AMP + Diphosphate + Tetradecanoyl-CoA (n-C14:0CoA)  (cytosol)
   Genes: WP_068549914.1 or WP_068550739.1